Arsenic uptake and detoxification

Organism: Theobroma cacao
Source: Plant Reactome R-TCA-9618218; GO: arsenate ion transmembrane transport (GO:1901684)

Inferred computationally, by protein orthology, from the curated rice pathway; names of forms and residue numbers follow that pathway's proteins.

Part of: Response to heavy metals

Steps (the source gives no order):

Reaction 1: Arsenite import by aquaporins
arsenite(3-) [extracellular region] -> arsenite(3-) [cytosol]
Enzyme or catalyst: Aquaporins [plasma membrane], arsenite transmembrane transporter activity
Where:
  Aquaporins = any of TCM_029622, TCM_018558, TCM_015559, Homologues of PIP2;4, TCM_000148
  Homologues of PIP2;4 = any of TCM_022154, TCM_042053

Reaction 2: Arsenite import by NRAMP1
arsenite(3-) [extracellular region] -> arsenite(3-) [cytosol]
Enzyme or catalyst: Homologues of NRAMP1 [plasma membrane], arsenite transmembrane transporter activity
Where:
  Homologues of NRAMP1 = any of TCM_035174, TCM_035168

Reaction 3: Conversion of As(V) to As(III)
arsenate + GSH -> GSSG + arsenite(3-)
Location: cytosol
Enzyme or catalyst: TCM_000187, arsenate reductase (glutaredoxin) activity (EC 1.20.4.1)
Where:
  arsenate = arsenic acid
  GSH = glutathionate(1-)
  GSSG = glutathione disulfide(2-)

Reaction 4: DMAA import
DMAA [extracellular region] -> DMAA [cytosol]
Enzyme or catalyst: TCM_018558 [plasma membrane], obsolete inorganic molecular entity transmembrane transporter activity
Where:
  DMAA = dimethylarsinic acid

Reaction 5: MMAA import
MMAA [extracellular region] -> MMAA [cytosol]
Where:
  MMAA = methylarsonic acid

Reaction 6: Sequesteration of As(III)
As(III)-PC [cytosol] -> As(III)-PC [plant-type vacuole]
Enzyme or catalyst: Homologues of ABCC1 [plant-type vacuole membrane], ATPase-coupled arsenite transmembrane transporter activity (EC 7.3.2.7)
Where:
  As(III)-PC = complex of GSH, arsenite(3-)
  Homologues of ABCC1 = any of TCM_006083, TCM_006080

Genes (11): TCM_000148, TCM_000187, TCM_006080, TCM_006083, TCM_015559, TCM_018558, TCM_022154, TCM_029622, TCM_035168, TCM_035174, TCM_042053